EIF5A hypusination in Wallemia mellicola CBS 633.66

Class: Protein modification. Proteins placed by automatic annotation (unreviewed entries).

Member: deoxyhypusine monooxygenase (EC 1.14.99.29). Genes: LIA1 (WALSEDRAFT_53819, I4YGF6)
  [eIF5A protein]-deoxyhypusine + AH2 + O2 = [eIF5A protein]-hypusine + A + H2O [RHEA:14101]
